Organism: Amycolatopsis tolypomycina. Proteins placed by automatic annotation (unreviewed entries).

Sub-pathway: L-leucine from 3-methyl-2-oxobutanoate
Step 1 of 4: 2-isopropylmalate synthase (EC 2.3.3.13). Genes: leuA (SAMN04489727_9428, A0A1H5DKC6)
  3-methyl-2-oxobutanoate + acetyl-CoA + H2O = (2S)-2-isopropylmalate + CoA + H(+) [RHEA:21524]
Step 2 of 4: 3-isopropylmalate dehydratase (EC 4.2.1.33). Genes: leuC (SAMN04489727_2453, A0A1H4PI25), leuD (SAMN04489727_2454, A0A1H4PIF1)
  (2R,3S)-3-isopropylmalate = (2S)-2-isopropylmalate [RHEA:32287]
Step 3 of 4: 3-isopropylmalate dehydrogenase (EC 1.1.1.85). Genes: leuB (SAMN04489727_2408, A0A1H4PEX4)
  (2R,3S)-3-isopropylmalate + NAD(+) = 4-methyl-2-oxopentanoate + CO2 + NADH [RHEA:32271]
Step 4 of 4: branched-chain-amino-acid transaminase (EC 2.6.1.42). Genes: SAMN04489727_5336 (A0A1H4VWC9)
  L-leucine + 2-oxoglutarate = 4-methyl-2-oxopentanoate + L-glutamate [RHEA:18321]
  L-isoleucine + 2-oxoglutarate = (S)-3-methyl-2-oxopentanoate + L-glutamate [RHEA:24801]
  L-valine + 2-oxoglutarate = 3-methyl-2-oxobutanoate + L-glutamate [RHEA:24813]
Step 4 of 4: branched-chain-amino-acid transaminase (EC 2.6.1.42). Genes: ilvE (SAMN04489727_5316, A0A1H4VUA0)
  L-valine + 2-oxoglutarate = 3-methyl-2-oxobutanoate + L-glutamate [RHEA:24813]
  L-leucine + 2-oxoglutarate = 4-methyl-2-oxopentanoate + L-glutamate [RHEA:18321]
  L-isoleucine + 2-oxoglutarate = (S)-3-methyl-2-oxopentanoate + L-glutamate [RHEA:24801]
Step 4 of 4: branched-chain-amino-acid transaminase (EC 2.6.1.42). Genes: SAMN04489727_2899 (A0A1H4QIA5)
  L-valine + 2-oxoglutarate = 3-methyl-2-oxobutanoate + L-glutamate [RHEA:24813]
  L-isoleucine + 2-oxoglutarate = (S)-3-methyl-2-oxopentanoate + L-glutamate [RHEA:24801]
  L-leucine + 2-oxoglutarate = 4-methyl-2-oxopentanoate + L-glutamate [RHEA:18321]

Pathway: L-leucine biosynthesis (amino-acid biosynthesis) in Amycolatopsis tolypomycina.
